Organism: Petunia axillaris
Source: MapMan bin assignment (PLAZA 5.0)

Component KNOLLE (1):
Peaxi162Scf00325g00079

Component NPSN11 (1):
Peaxi162Scf00715g00120

Component SYP71 (4):
Peaxi162Scf00186g01112, Peaxi162Scf00186g01114, Peaxi162Scf00351g00119, Peaxi162Scf00472g00222

Component VAMP721/VAMP722 (7):
Peaxi162Scf00047g01029, Peaxi162Scf00107g01117, Peaxi162Scf00149g01112, Peaxi162Scf00517g00424, Peaxi162Scf00817g00123, Peaxi162Scf00534g00007, Peaxi162Scf00367g00010

MapMan bin: Cell cycle organisation > cytokinesis > cell-plate formation > SNARE cell-plate vesicle fusion complex
Identifier: 13.4.2.3
Parent bin: Cell cycle organisation > cytokinesis > cell-plate formation
Child terms with annotated genes: Cell cycle organisation > cytokinesis > cell-plate formation > SNARE cell-plate vesicle fusion complex > Qa-SNARE component KNOLLE (1); Cell cycle organisation > cytokinesis > cell-plate formation > SNARE cell-plate vesicle fusion complex > Qb-SNARE component NPSN11 (1); Cell cycle organisation > cytokinesis > cell-plate formation > SNARE cell-plate vesicle fusion complex > Qc-SNARE component SYP71 (4); Cell cycle organisation > cytokinesis > cell-plate formation > SNARE cell-plate vesicle fusion complex > R-SNARE component VAMP721/VAMP722 (7)
